# EFEMP1
Organism: Bos taurus

Receptors in cell-cell communication lists:
EGFR: listed by ConnectomeDB2025; inferred from the human pair; PMID 19804359